Galactose metabolism in Rhizobium lusitanum P1 7
Subsystem of EMBL GEMs Rhizobium lusitanum P1 7, a genome-scale metabolic model of Rhizobium lusitanum P1 7. It holds 3 reactions and 1 gene.
The model file names no subsystems; reactions are grouped by the subsystem or pathway that their identifiers have in BiGG, VMH, KEGG or MetaCyc, so a group may be only a fragment of its pathway.

- Alpha-D-Galactose 1-phosphate + H+ + UTP <-> Diphosphate + UDPgalactose in the cytosol. Galactose 1 phosphate uridylyltransferase (EC 2.7.7.64), no gene assigned.
- H2O + Tryptophanyl-beta-D-glucuronide -> D-Glucuronate + H+ + L-Tryptophan in the cytosol. Beta-glucuronidase (tryptophanyl), encoded by WP_092573588.1.
- L-Tryptophan + UDP-D-glucuronate <-> UDP + Tryptophanyl-beta-D-glucuronide in the cytosol. Glucuronosyltransferase (tryptophanyl), no gene assigned.